# Pentose and glucuronate interconversions - Oncorhynchus kisutch (coho salmon)
KEGG pathway oki00040
Organism: Oncorhynchus kisutch (coho salmon) (Eukaryotes > Animals > Fishes > other Teleostei)
Projected from a reference pathway through KEGG orthologs, so not all of it need apply to this organism.
Class: Metabolism > Carbohydrate metabolism

## Glucuronate pathway (uronate pathway) (module M00014, complete in this genome)
Step 1: UDP-glucose <=> UDP-glucuronate. UDP-glucose + H2O + 2 NAD+ <=> UDP-glucuronate + 2 NADH + 2 H+ (R00286, EC 1.1.1.22). Catalysed by UDPglucose 6-dehydrogenase: 109873017, 109874257, ugdh (109887858).
Step 2: UDP-glucuronate <=> beta-D-Glucuronoside. UDP-glucuronate + ROH <=> UDP + beta-D-Glucuronoside (R01383, EC 2.4.1.17). Catalysed by glucuronosyltransferase: 109870853, 109871863, 109875977, 109877153, 109878359, 109880398, 109881055, 109881058, 109886171, 109887049, 109892642, 109895081, 109897092, 109899503, 116356321.
Step 3: beta-D-Glucuronoside => D-Glucuronate. H2O + beta-D-Glucuronoside <=> D-Glucuronate + Alcohol (R01478, EC 3.2.1.31). Catalysed by beta-glucuronidase: 109873317, 109893036; klotho: kl (109884211).
Step 4: D-Glucuronate <=> L-Gulonate. L-Gulonate + NADP+ <=> D-Glucuronate + NADPH + H+ (R01481, EC 1.1.1.2). Catalysed by alcohol dehydrogenase (NADP+): akr1a1a (109895995), 109898113, 109902819.
Step 5: L-Gulonate <=> 3-Dehydro-L-gulonate. L-Gulonate + NAD+ <=> 3-Dehydro-L-gulonate + NADH + H+ (R02640, EC 1.1.1.45). Catalysed by L-gulonate 3-dehydrogenase: cryl1 (109869173).
Step 6: 3-Dehydro-L-gulonate <=> L-Xylulose. 3-Dehydro-L-gulonate <=> L-Xylulose + CO2 (R01905, EC 4.1.1.34). Catalysed by dehydro-L-gulonate decarboxylase: bkgd (109892743).
Step 7: L-Xylulose <=> Xylitol. Xylitol + NADP+ <=> L-Xylulose + NADPH + H+ (R01904, EC 1.1.1.10). Catalysed by L-xylulose reductase: dcxr (109870347).
Step 8: Xylitol <=> D-Xylulose. Xylitol + NAD+ <=> D-Xylulose + NADH + H+ (R01896, EC 1.1.1.14). Catalysed by L-iditol 2-dehydrogenase: 109886830, 109895445.
Step 9: D-Xylulose <=> D-Xylulose 5-phosphate. ATP + D-Xylulose <=> ADP + D-Xylulose 5-phosphate (R01639, EC 2.7.1.17). Catalysed by xylulokinase: xylb (109899316).

## Further reactions
* D-Glucose 1-phosphate => UDP-glucose. UTP + D-Glucose 1-phosphate <=> Diphosphate + UDP-glucose (R00289, EC 2.7.7.9). Catalysed by UTP--glucose-1-phosphate uridylyltransferase: 109865682, 109877076, 109889697, 116372075.
* D-Glucuronate <=> D-Glucuronate 1-phosphate. ATP + D-Glucuronate <=> ADP + D-Glucuronate 1-phosphate (R01476, EC 2.7.1.43). Catalysed by glucuronokinase: gkup (109909047).
* Xylitol <=> D-Xylose. Xylitol + NADP+ <=> D-Xylose + NADPH + H+ (R01431, EC 1.1.1.21). Catalysed by aldehyde reductase: 109864332, 109896780.
* D-Xylose => D-Xylonolactone. D-Xylose + NADP+ <=> D-Xylonolactone + NADPH + H+ (R01430, EC 1.1.1.179). Catalysed by dihydrodiol dehydrogenase / D-xylose 1-dehydrogenase (NADP): 109887167, dhdh.2 (109887179), 109902841.
* D-Xylose <=> D-Xylulose (R01432, EC 5.3.1.5). Catalysed by xylose isomerase: 109901879.
* D-Ribulose 5-phosphate <=> D-Xylulose 5-phosphate (R01529, EC 5.1.3.1). Catalysed by ribulose-phosphate 3-epimerase: rpe (109869563).
* D-Ribulose <=> D-Ribulose 5-phosphate. ATP + D-Ribulose <=> ADP + D-Ribulose 5-phosphate (R01526, EC 2.7.1.47). Catalysed by D-ribulokinase: fggy (109874952).
* L-Arabitol <=> L-Arabinose. L-Arabitol + NAD+ <=> L-Arabinose + NADH + H+ (R01758, EC 1.1.1.21). Catalysed by aldehyde reductase: 109864332, 109896780.
* L-Arabitol <=> L-Arabinose. L-Arabitol + NADP+ <=> L-Arabinose + NADPH + H+ (R01759, EC 1.1.1.21). Catalysed by aldehyde reductase: 109864332, 109896780.
* D-Ribitol 5-phosphate <=> CDP-ribitol. CTP + D-Ribitol 5-phosphate <=> Diphosphate + CDP-ribitol (R02921, EC 2.7.7.40). Catalysed by D-ribitol-5-phosphate cytidylyltransferase: crppa (109902091).

## Compounds on the reference map, across all species
Pyruvate; 2-Oxoglutarate; UDP-glucose; D-Glucose 1-phosphate; Glycerone phosphate; Glycerol; UDP-glucuronate; D-Xylose; D-Glucuronate; D-Ribulose 5-phosphate; 2-Dehydro-3-deoxy-D-gluconate; D-Arabinose; D-Xylulose 5-phosphate; L-Arabinose; Glycolaldehyde; D-Ribulose; D-Xylulose; L-Xylulose; D-Galacturonate; Xylitol; 2,5-Dioxopentanoate; Pectate; Ribitol; D-Lyxose; D-Xylonate; L-Ribulose; D-Mannonate; L-Arabitol; D-Tagaturonate; 3-Dehydro-L-gulonate; Pectin; CDP-ribitol; L-Gulonate; D-Altronate; D-Fructuronate; D-Ribitol 5-phosphate; L-Ribulose 5-phosphate; L-Lyxose; D-Arabitol; D-Xylonolactone; Digalacturonate; L-Glyceraldehyde; D-Xylono-1,4-lactone; beta-D-Glucuronoside; L-Xylulose 5-phosphate; 2-Dehydro-3-deoxy-D-xylonate; 5-Dehydro-4-deoxy-D-glucuronate; (4S)-4,6-Dihydroxy-2,5-dioxohexanoate; (4R,5S)-4,5,6-Trihydroxy-2,3-dioxohexanoate; D-Glucuronate 1-phosphate; L-Xylonate; L-Lyxonate; 4-(4-Deoxy-alpha-D-gluc-4-enuronosyl)-D-galacturonate; L-Xylulose 1-phosphate; 3-Dehydro-L-gulonate 6-phosphate; L-Galactonate; 2-Dehydro-3-deoxy-L-galactonate; 3,6-Anhydro-alpha-L-galactopyranose; 3,6-Anhydro-L-galactonate; D-Ribulose 1-phosphate; 4-Deoxy-L-threo-hex-4-enopyranuronate

## Modules complete in this genome
* Glucuronate pathway (uronate pathway) (M00014)

## Related pathways
* Glycolysis / Gluconeogenesis; Citrate cycle (TCA cycle); Pentose phosphate pathway; Galactose metabolism; Ascorbate and aldarate metabolism; Amino sugar and nucleotide sugar metabolism; Glycerolipid metabolism; Inositol phosphate metabolism; Riboflavin metabolism
